Polypeptide chain elongation in Peptoclostridium litorale DSM 5388

Class: Protein biosynthesis. Proteins placed by automatic annotation (unreviewed entries).

Other members. Genes: efp (CLIT_23c02650, A0A069RB18)
